L-threonine biosynthesis in Sphingomonas ginsenosidivorax

Class: Amino-acid biosynthesis. Proteins placed by automatic annotation (unreviewed entries).

Sub-pathway: L-threonine from L-aspartate
Step 1 of 5: aspartate kinase (EC 2.7.2.4). Genes: FSB78_14630 (A0A5C6UIJ4)
  L-aspartate + ATP = 4-phospho-L-aspartate + ADP [RHEA:23776]
Step 2 of 5: aspartate-semialdehyde dehydrogenase (EC 1.2.1.11). Genes: asd (FSB78_03420, A0A5C6UBS3)
  L-aspartate 4-semialdehyde + phosphate + NADP(+) = 4-phospho-L-aspartate + NADPH + H(+) [RHEA:24284]
Step 4 of 5: homoserine kinase (EC 2.7.1.39). Genes: thrB (FSB78_01890, A0A5C6UCT3)
  L-homoserine + ATP = O-phospho-L-homoserine + ADP + H(+) [RHEA:13985]
Step 5 of 5: threonine synthase (EC 4.2.3.1). Genes: FSB78_14725 (A0A5C6UGY7)
  O-phospho-L-homoserine + H2O = L-threonine + phosphate [RHEA:10840]

Not placed at a step:
Other members. Genes: FSB78_13795 (A0A5C6UHJ8)
